Pyrroloquinoline quinone biosynthesis in Nitrosococcus oceani ATCC 19707

Class: Cofactor biosynthesis. Proteins placed by automatic annotation (unreviewed entries).

Member: pyrroloquinoline-quinone synthase (EC 1.3.3.11). Genes: pqqC (Noc_2621, Q3J7X2)
  6-(2-amino-2-carboxyethyl)-7,8-dioxo-1,2,3,4,7,8-hexahydroquinoline-2,4-dicarboxylate + 3 O2 = pyrroloquinoline quinone + 2 H2O2 + 2 H2O + H(+) [RHEA:10692]
Member: PqqA peptide cyclase (EC 1.21.98.4). Genes: pqqE (Noc_2623, Q3J7X0)
  [PQQ precursor protein] + S-adenosyl-L-methionine = E-Y cross-linked-[PQQ precursor protein] + 5'-deoxyadenosine + L-methionine + H(+) [RHEA:56836]
Other members. Genes: pqqD (Noc_2622, Q3J7X1)
